Organism: Solanum tuberosum
Source: MapMan bin assignment (PLAZA 5.0)

Genes assigned to this bin (12):
PGSC0003DMG400006712, LOC102582972, LOC102581796, LOC102581136, LOC102588038, LOC102590420, PGSC0003DMG400032086, LOC102581469, PGSC0003DMG400024135, PGSC0003DMG400030444, PGSC0003DMG400019776, LOC102597403

MapMan bin: Protein modification > glycosylation > N-linked glycosylation > dolichol-phosphate biosynthesis > dehydro-dolichyl diphosphate synthase (DPS)
Identifier: 18.1.1.1.2
Parent bin: Protein modification > glycosylation > N-linked glycosylation > dolichol-phosphate biosynthesis
